# Peroxisome - Streptococcus merionis
KEGG pathway smen04146
Organism: Streptococcus merionis (Prokaryotes > Bacteria > Bacilli > Streptococcus)
Genes are placed on KEGG's reference pathway by orthology. The organism may not use every step.
Class: Cellular Processes > Transport and catabolism

[Genes]
  mvaK1 (SAMEA4412692_2090): putative mevalonate kinase [K00869; EC 2.7.1.36]
  sodA (SAMEA4412692_0473): manganese-dependent superoxide dismutase [K04564; EC 1.15.1.1]
